# DNA damage response > interstrand crosslink (ICL) repair > dsDNA helicase (FANCJ)

Organism: Allium sativum
Source: MapMan bin assignment (PLAZA 5.0)

Genes assigned to this bin (2):
- Asa5G05866
- Asa5G01854

Identifier: 14.8.2
Parent bin: DNA damage response > interstrand crosslink (ICL) repair
